A KEGG organism pathway
Organism: Microcystis viridis (Prokaryotes > Bacteria > Cyanobacteriota > Microcystis)
The steps and any description are KEGG's general ones. This genome's genes are matched to them by orthology.

[Reaction sequence 1]
(1) Pimeloyl-[acyl-carrier protein] => 8-Amino-7-oxononanoate. Pimeloyl-[acyl-carrier protein] + L-Alanine <=> 8-Amino-7-oxononanoate + Acyl-carrier protein + CO2 (R10124, EC 2.3.1.47). Catalysed by 8-amino-7-oxononanoate synthase: myaer102_53970, bioF (myaer102_15090).
(2) New starting compound: Pimeloyl-CoA => 8-Amino-7-oxononanoate. Pimeloyl-CoA + L-Alanine <=> 8-Amino-7-oxononanoate + CoA + CO2 (R03210, EC 2.3.1.47). Catalysed by 8-amino-7-oxononanoate synthase: myaer102_53970, bioF.
(3) 8-Amino-7-oxononanoate => 8-Amino-7-(carboxyamino)nonanoate. 8-Amino-7-oxononanoate + Protein lysine + CO2 <=> 8-Amino-7-(carboxyamino)nonanoate + [Protein]-(S)-2-amino-6-oxohexanoate (R12935, EC 2.6.1.121). Catalysed by 8-amino-7-oxononanoate carboxylating dehydrogenase: myaer102_24930.
(4) 8-Amino-7-(carboxyamino)nonanoate => Dethiobiotin. 8-Amino-7-(carboxyamino)nonanoate + ATP <=> Dethiobiotin + ADP + Orthophosphate (R12934, EC 6.3.3.3). Catalysed by dethiobiotin synthetase: myaer102_23870.
(5) Dethiobiotin => Biotin. Dethiobiotin + Sulfur donor + 2 S-Adenosyl-L-methionine + 2 e- + 2 H+ <=> Biotin + 2 L-Methionine + 2 5'-Deoxyadenosine (R01078, EC 2.8.1.6). Catalysed by biotin synthase: bioB (myaer102_35240).

[Reaction sequence 2 (genes listed for only part of it)]
(1) Malonyl-[acyl-carrier protein] => Malonyl-[acp] methyl ester. Reaction R09543. No gene is listed for this step.
(2) Malonyl-[acp] methyl ester => 3-Ketoglutaryl-[acp] methyl ester. Malonyl-[acp] methyl ester + Malonyl-[acyl-carrier protein] <=> 3-Ketoglutaryl-[acp] methyl ester + CO2 + Acyl-carrier protein (R10115, EC 2.3.1.179). Catalysed by 3-oxoacyl-[acyl-carrier-protein] synthase II: myaer102_48740, myaer102_18850.
(3) 3-Ketoglutaryl-[acp] methyl ester => 3-Hydroxyglutaryl-[acp] methyl ester. 3-Ketoglutaryl-[acp] methyl ester + NADPH + H+ <=> 3-Hydroxyglutaryl-[acp] methyl ester + NADP+ (R10116, EC 1.1.1.100). Catalysed by 3-oxoacyl-[acyl-carrier protein] reductase: myaer102_09140.
(4) 3-Hydroxyglutaryl-[acp] methyl ester => Enoylglutaryl-[acp] methyl ester. 3-Hydroxyglutaryl-[acp] methyl ester <=> Enoylglutaryl-[acp] methyl ester + H2O (R10117, EC 4.2.1.59). Catalysed by 3-hydroxyacyl-[acyl-carrier-protein] dehydratase: myaer102_30340.
(5) Enoylglutaryl-[acp] methyl ester => Glutaryl-[acp] methyl ester. Enoylglutaryl-[acp] methyl ester + NADPH + H+ <=> Glutaryl-[acp] methyl ester + NADP+ (R10118, EC 1.3.1.10). Catalysed by enoyl-[acyl-carrier protein] reductase I: myaer102_36920.
(6) Glutaryl-[acp] methyl ester => 3-Ketopimeloyl-[acp] methyl ester. Glutaryl-[acp] methyl ester + Malonyl-[acyl-carrier protein] <=> 3-Ketopimeloyl-[acp] methyl ester + CO2 + Acyl-carrier protein (R10119, EC 2.3.1.179). Catalysed by 3-oxoacyl-[acyl-carrier-protein] synthase II: myaer102_48740, myaer102_18850.
(7) 3-Ketopimeloyl-[acp] methyl ester => 3-Hydroxypimeloyl-[acp] methyl ester. 3-Ketopimeloyl-[acp] methyl ester + NADPH + H+ <=> 3-Hydroxypimeloyl-[acp] methyl ester + NADP+ (R10120, EC 1.1.1.100). Catalysed by 3-oxoacyl-[acyl-carrier protein] reductase: myaer102_09140.
(8) 3-Hydroxypimeloyl-[acp] methyl ester => Enoylpimeloyl-[acp] methyl ester. 3-Hydroxypimeloyl-[acp] methyl ester <=> Enoylpimeloyl-[acp] methyl ester + H2O (R10121, EC 4.2.1.59). Catalysed by 3-hydroxyacyl-[acyl-carrier-protein] dehydratase: myaer102_30340.
(9) Enoylpimeloyl-[acp] methyl ester => Pimeloyl-[acyl-carrier protein] methyl ester. Enoylpimeloyl-[acp] methyl ester + NADPH + H+ <=> Pimeloyl-[acyl-carrier protein] methyl ester + NADP+ (R10122, EC 1.3.1.10). Catalysed by enoyl-[acyl-carrier protein] reductase I: myaer102_36920.
(10) Pimeloyl-[acyl-carrier protein] methyl ester => Pimeloyl-[acyl-carrier protein]. Reaction R09725. No gene is listed for this step.

[Further reactions]
7,8-Diaminononanoate => Dethiobiotin. ATP + 7,8-Diaminononanoate + CO2 <=> ADP + Orthophosphate + Dethiobiotin (R03182, EC 6.3.3.3). Catalysed by dethiobiotin synthetase: myaer102_23870.
Biotin => Biotinyl-5'-AMP. ATP + Biotin <=> Diphosphate + Biotinyl-5'-AMP (R01074, EC 6.3.4.15). Catalysed by BirA family transcriptional regulator, biotin operon repressor / biotin---[acetyl-CoA-carboxylase] ligase: myaer102_47410.
Biotinyl-5'-AMP => Holo-[carboxylase]. Biotinyl-5'-AMP + Apo-[carboxylase] <=> AMP + Holo-[carboxylase] (R05145, EC 6.3.4.15). Catalysed by BirA family transcriptional regulator, biotin operon repressor / biotin---[acetyl-CoA-carboxylase] ligase: myaer102_47410.

Name of this pathway: Biotin metabolism - Microcystis viridis
KEGG pathway mvz00780
Class: Metabolism > Metabolism of cofactors and vitamins

[Modules complete in this genome]
Biotin biosynthesis, BioU pathway, pimeloyl-ACP/CoA => biotin (M00950)
